EMBL GEMs Leifsonia xyli SE134: Citric Acid Cycle
Organism: Leifsonia xyli SE134
11 reactions and 14 genes.
The model file names no subsystems; reactions are grouped by the subsystem or pathway that their identifiers have in BiGG, VMH, KEGG or MetaCyc, so a group may be only a fragment of its pathway.

- CoA + S Succinyldihydrolipoamide => Succinyl-CoA + Dihydrolipoamide in the cytosol. Oxoglutarate dehydrogenase (dihydrolipoamide S-succinyltransferase) (EC 2.3.1.61), encoded by WP_064109266.1.
- ATP + CoA + Succinate <=> ADP + Phosphate + Succinyl-CoA in the cytosol. Succinyl-CoA synthetase (ADP-forming) (EC 6.2.1.5), encoded by WP_064109731.1 and WP_064109732.1.
- Fumarate + H2O <=> L-Malate in the cytosol. Fumarase (EC 4.2.1.2), encoded by WP_082888916.1.
- L-Malate + NAD+ <=> H+ + NADH + Oxaloacetate in the cytosol. Malate dehydrogenase (EC 1.1.1.37), encoded by WP_064111861.1.
- Acetyl-CoA + H2O + Oxaloacetate => Citrate + CoA + H+ in the cytosol. Citrate synthase (EC 2.3.3.3), encoded by WP_064109364.1 or WP_064110580.1 or WP_064111733.1 or WP_064111747.1.
- Citrate <=> Isocitrate in the cytosol. Aconitase (EC 4.2.1.3), encoded by WP_064109247.1.
- Isocitrate + NADP+ <=> 2-Oxoglutarate + CO2 + NADPH in the cytosol. Isocitrate dehydrogenase (NADP) (EC 1.1.1.42), encoded by WP_064109713.1.
- 2-Oxoglutarate + H+ => CO2 + Succinic semialdehyde in the cytosol. 2 oxoglutarate decarboxylase (EC 4.1.1.71), encoded by WP_082889081.1.
- Citrate => Acetate + Oxaloacetate in the cytosol. Citrate lyase (EC 4.1.3.6), encoded by WP_064109405.1.
- L-Malate + Ubiquinone-8 => Oxaloacetate + Ubiquinol-8 in the cytosol. Malate dehydrogenase (ubiquinone 8 as acceptor), encoded by WP_064111053.1.
- L-Malate + Menaquinone 8 => Menaquinol 8 + Oxaloacetate in the cytosol. Malate dehydrogenase (menaquinone 8 as acceptor), encoded by WP_064111053.1.